# Cell wall organisation > hemicellulose > xylan > biosynthesis > xylosyltransferase activities > xylan beta-1,2-xylosyltransferase

Organism: Digitaria exilis
Source: MapMan bin assignment (PLAZA 5.0)

Genes assigned to this bin (5):
Dexi1B01G0015250, Dexi4A01G0013600, Dexi1A01G0016330, Dexi4B01G0013670, Dexi5B01G0009560

Identifier: 21.2.2.1.3.4
Parent bin: Cell wall organisation > hemicellulose > xylan > biosynthesis > xylosyltransferase activities
